Organism: Citrus clementina
Source: MapMan bin assignment (PLAZA 5.0)

Genes assigned to this bin (5):
Ciclev10013780m.g, LOC18038151, LOC18055228, LOC18034178, LOC18037466

MapMan bin: Solute transport > carrier-mediated transport > CDF superfamily > CaCA family > cation antiporter (CAX)
Identifier: 24.2.9.1.1
Parent bin: Solute transport > carrier-mediated transport > CDF superfamily > CaCA family
